Clusters of the STRING functional association network
Organism: Chloroflexus aurantiacus J-10-fl
Each line gives the genes, then the name.

Caur_0644, Caur_0645, Caur_0686, Caur_0687, Caur_0688, Caur_0689, sat, Caur_0691, cysC, Caur_0792, Caur_1003, Caur_1197, Caur_1658, sat-2, cobQ, Caur_2562, cbiA, Caur_2564, Caur_2565, Caur_2566, Caur_2567, Caur_2568, cbiD, Caur_2570, Caur_2571, Caur_2572, cobD, Caur_2574, Caur_2575, cbiN, cbiM, cobT, Caur_2579, Caur_2580, hemA, hemC, Caur_2595, Caur_2596, hemE, hemL, Caur_2599, Caur_3462, Caur_3579, Caur_3622, Caur_3680, Caur_3681, Caur_3682, Caur_3802 -> Tetrapyrrole biosynthetic process, and Hydrogen sulfide metabolic process
Caur_0792, Caur_1003, Caur_1197, Caur_1658, cobQ, Caur_2562, cbiA, Caur_2565, Caur_2566, Caur_2567, Caur_2568, cbiD, Caur_2570, Caur_2571, Caur_2572, cobD, Caur_2574, Caur_2575, cbiN, cbiM, cobT, Caur_2579, Caur_2580, Caur_3462, Caur_3579, Caur_3622, Caur_3680, Caur_3681, Caur_3682 -> Cobalamin metabolic process, and Cobalt transport protein
cobQ, Caur_2562, cbiA, Caur_2565, Caur_2566, Caur_2567, Caur_2568, cbiD, Caur_2570, Caur_2571, Caur_2572, cobD, cobT, Caur_2579, Caur_2580, Caur_3462 -> Cobalamin metabolic process
cobQ, Caur_2562, cbiA, cobD, cobT, Caur_2580 -> Cobalamin biosynthesis, and cob(I)yrinic acid a,c-diamide adenosyltransferase activity
Caur_2565, Caur_2566, Caur_2567, Caur_2568, cbiD, Caur_2570 -> Tetrapyrrole methylase, and Intramolecular transferase activity, transferring acyl groups
Caur_0792, Caur_1003, Caur_1197, Caur_1658, Caur_2574, Caur_2575, cbiN, cbiM, Caur_3579, Caur_3680, Caur_3681, Caur_3682 -> Mixed, incl. Cobalt transport protein, and Cobalt ion transport
Caur_2574, Caur_2575, cbiN, cbiM, Caur_3680, Caur_3681, Caur_3682 -> Cobalt ion transport, and Cobalt ECF transporter T component CbiQ
Caur_0792, Caur_1003, Caur_1197, Caur_1658, Caur_3579 -> Cobalt transport protein, and Carboxylic acid transport
Caur_0644, Caur_0645, Caur_0686, Caur_0687, Caur_0688, Caur_0689, sat, Caur_0691, cysC, sat-2, Caur_2564, hemA, hemC, Caur_2595, Caur_2596, hemE, hemL, Caur_2599, Caur_3802 -> Porphyrin biosynthesis, and Hydrogen sulfide metabolic process
Caur_0645, Caur_2564, hemA, hemC, Caur_2595, Caur_2596, hemE, hemL, Caur_2599, Caur_3802 -> Protoporphyrinogen IX metabolic process, and Uroporphyrin-III C-methyltransferase
hemA, hemC, Caur_2596, hemL, Caur_3802 -> Protoporphyrinogen IX metabolic process
Caur_0686, sat, Caur_0691, cysC, sat-2 -> Hydrogen sulfide metabolic process
Caur_1192, Caur_1193, Caur_1194, Caur_1196, cobS, Caur_1199, Caur_1200, Caur_1201 -> Mixed, incl. CinA-like, C-terminal, and Protein of unknown function DUF4013
Caur_0440, Caur_0714, Caur_0994, Caur_1002, Caur_1404, Caur_1405, Caur_1406, Caur_1783, Caur_1784, Caur_1785, Caur_1846, Caur_2413, Caur_2415, Caur_2631 -> Mixed, incl. Cryptochrome/DNA photolyase, FAD-binding domain-like superfamily, and Amine oxidase
Caur_0440, Caur_0714, Caur_0994, Caur_1846, Caur_2631 -> Cryptochrome/DNA photolyase, FAD-binding domain-like superfamily, and Flavin containing amine oxidoreductase
Caur_1002, Caur_1783, Caur_1784, Caur_1785, Caur_2413, Caur_2415 -> Mixed, incl. Lactose permease-like, and Tetratricopeptide repeat 2
Caur_0651, Caur_0782, Caur_1599, Caur_1725, Caur_1876, Caur_1957, Caur_1958, Caur_1959, Caur_1961, Caur_1962, Caur_1963, Caur_2922, Caur_2967, Caur_3591, Caur_3592 -> Mixed, incl. Nicotinate-nucleotide adenylyltransferase activity, and Cytochrome c oxidase-like, subunit I superfamily
serS, cysS, hisS, valS, hisS-2 -> Histidine-tRNA ligase, and tRNA synthetases class I (I, L, M and V)
Caur_0651, Caur_0782, Caur_1725, Caur_1962, Caur_2922, Caur_2967 -> Mixed, incl. Nicotinate-nucleotide adenylyltransferase activity, and Monogalactosyldiacylglycerol (MGDG) synthase
Caur_1957, Caur_1958, Caur_1959, Caur_1961, Caur_1963 -> Cytochrome c oxidase-like, subunit I superfamily, and CpXC domain
Caur_0809, Caur_0810, Caur_0811, Caur_0812, Caur_1190, Caur_1191, Caur_1425, Caur_1572, Caur_1850, Caur_1851, Caur_1852, Caur_2716, Caur_2813, Caur_3360 -> Mixed, incl. CDP-alcohol phosphatidyltransferase, and Inositol phosphate metabolism
Caur_1190, Caur_1191, Caur_1425, Caur_1572, Caur_2716, Caur_2813, Caur_3360 -> CDP-alcohol phosphatidyltransferase, and Inositol phosphate metabolism
Caur_0030, Caur_0032, Caur_0034, Caur_0035, Caur_0394, Caur_0395, Caur_0401, Caur_0403, Caur_0550, Caur_0583, Caur_0637, Caur_0684, Caur_0685, Caur_0806, Caur_0954, Caur_1113, Caur_1281, Caur_1347, Caur_1348, Caur_1349, Caur_1350, Caur_1351, Caur_1352, Caur_1353, Caur_1354, Caur_1355, Caur_1356, Caur_1357, Caur_1358, Caur_1532, Caur_1533, Caur_1569, Caur_1610, Caur_1662, Caur_1894, Caur_1895, Caur_1896, Caur_2281, Caur_2349, Caur_2512, Caur_2513, Caur_2664, Caur_2791, Caur_2799, Caur_2809, Caur_3088, Caur_3089, Caur_3165, Caur_3175, Caur_3176, Caur_3177, Caur_3838, Caur_3839, Caur_3840, Caur_3841 -> Mixed, incl. Degradation of aromatic compounds, and Oxidoreductase activity, acting on the CH-OH group of donors, NAD or NADP as acceptor
Caur_0401, Caur_0403, Caur_0637, Caur_0684, Caur_0685, Caur_0806, Caur_1347, Caur_1348, Caur_1349, Caur_1350, Caur_1351, Caur_1352, Caur_1353, Caur_1354, Caur_1355, Caur_1356, Caur_1357, Caur_1358, Caur_1569, Caur_1610, Caur_1894, Caur_1895, Caur_1896, Caur_2349, Caur_2512, Caur_2513, Caur_2791, Caur_2799, Caur_3088, Caur_3089, Caur_3165 -> Mixed, incl. Xylene degradation, and Tyrosine metabolism
Caur_0637, Caur_0684, Caur_0685, Caur_1347, Caur_1348, Caur_1349, Caur_1350, Caur_1351, Caur_1352, Caur_1353, Caur_1354, Caur_1355, Caur_1356, Caur_1357, Caur_1358, Caur_1569, Caur_1610, Caur_2349, Caur_2791, Caur_3088, Caur_3089 -> Mixed, incl. Xylene degradation, and Tyrosine metabolism
Caur_0637, Caur_1347, Caur_1348, Caur_1349, Caur_1350, Caur_1351, Caur_1352, Caur_1353, Caur_1354, Caur_1355, Caur_1356, Caur_1357, Caur_1358, Caur_1610, Caur_2791 -> Xylene degradation, and Tautomerase/MIF superfamily
Caur_1348, Caur_1350, Caur_1351, Caur_1353, Caur_1354, Caur_1355, Caur_1356, Caur_1357, Caur_1358, Caur_2791 -> Xylene degradation
Caur_1350, Caur_1351, Caur_1353, Caur_1355, Caur_1357 -> Dioxin degradation, and Fumarylacetoacetase-like, C-terminal
Caur_0684, Caur_0685, Caur_1569, Caur_2349, Caur_3088 -> Mixed, incl. Rieske [2Fe-2S] domain, and Lrp/AsnC ligand binding domain
Caur_0806, Caur_2512, Caur_2513, Caur_2799, Caur_3165 -> Styrene degradation, and Polyol biosynthetic process
Caur_0030, Caur_0032, Caur_0034, Caur_0035, Caur_0394, Caur_0395, Caur_0550, Caur_0583, Caur_0954, Caur_1113, Caur_1281, Caur_1532, Caur_1533, Caur_1662, Caur_2281, Caur_2664, Caur_2809, Caur_3175, Caur_3176, Caur_3177 -> Mixed, incl. Alcohol dehydrogenase-like, N-terminal, and Iron-type alcohol dehydrogenase-like
Caur_0034, Caur_0035, Caur_0394, Caur_0395, Caur_1113, Caur_2281, Caur_2664, Caur_2809, Caur_3175, Caur_3176, Caur_3177 -> Mixed, incl. Alcohol dehydrogenase-like, N-terminal, and Amidohydrolase
Caur_0034, Caur_0035, Caur_1113, Caur_2281, Caur_2664, Caur_2809 -> Naphthalene degradation, and Iron-type alcohol dehydrogenase-like
Caur_0394, Caur_0395, Caur_3175, Caur_3176, Caur_3177 -> Amidohydrolase, and MIP18 family-like
Caur_0954, Caur_1281, Caur_1532, Caur_1533, Caur_1662 -> Mixed, incl. Iron-type alcohol dehydrogenase-like, and Cyclic nucleotide-binding, conserved site
Caur_1256, Caur_1257, kynU, Caur_1259, Caur_1260, Caur_2493, Caur_3342, Caur_3343 -> Mixed, incl. Amine catabolic process, and OsmC/Ohr family
Caur_0099, Caur_0123, Caur_0124, fbiD, Caur_0204, Caur_0242, Caur_0260, Caur_0355, Caur_0424, Caur_0425, Caur_0426, Caur_0427, Caur_0582, ribX, ribY, Caur_0871, Caur_0897, Caur_1314, pxpA, Caur_1316, Caur_1317, Caur_1395, Caur_1466, Caur_1590, Caur_1654, Caur_1655, Caur_1656, Caur_2243, Caur_2278, Caur_2537, Caur_2538, Caur_2615, Caur_2833, Caur_2925, Caur_3302, Caur_3614, Caur_3615, rex, Caur_3721, Caur_3722, Caur_3723 -> Mostly uncharacterized, incl. Anion transmembrane transport, and SsuA/THI5-like
fbiD, Caur_0204, Caur_0424, Caur_0425, Caur_0426, Caur_0427, Caur_0582, ribX, ribY, Caur_0897, Caur_1395, Caur_1590, Caur_2278, Caur_2537, Caur_2538, Caur_2833, Caur_3302, Caur_3614, Caur_3615, Caur_3721, Caur_3722, Caur_3723 -> Mixed, incl. SsuA/THI5-like, and Alkanesulfonate transport
Caur_0424, Caur_0425, Caur_0426, Caur_0427, Caur_0582, ribX, ribY, Caur_2537, Caur_2538, Caur_3721, Caur_3722, Caur_3723 -> Mixed, incl. SsuA/THI5-like, and Alkanesulfonate transport
Caur_1377, gatC, asnS, gatA, gatB -> glutaminyl-tRNA synthase (glutamine-hydrolyzing) activity
